Organism: Neodrepanis coruscans. Proteins placed by automatic annotation (unreviewed entries).

Other members. Genes: Tamm41 (NEOCOR_R03073, A0A7L2RBR6)

Pathway: CDP-diacylglycerol biosynthesis (phospholipid metabolism) in Neodrepanis coruscans.
